Pathway: Pentose phosphate pathway - Bacteroides difficilis
KEGG pathway bds00030
Organism: Bacteroides difficilis (Prokaryotes > Bacteria > Bacteroidota > Bacteroides)
Derived from the reference map by orthology, which does not show that the pathway is active here.
Only part of this genome's gene assignments is listed here.
Class: Metabolism > Carbohydrate metabolism

[Pentose phosphate pathway, oxidative phase, glucose-6P => ribulose-5P (module M00006, complete in this genome)]
1. beta-D-Glucose 6-phosphate => D-Glucono-1,5-lactone 6-phosphate. beta-D-Glucose 6-phosphate + NADP+ <=> D-Glucono-1,5-lactone 6-phosphate + NADPH + H+ (R02736, EC 1.1.1.363, 1.1.1.49). Catalysed by glucose-6-phosphate 1-dehydrogenase: zwf (ACNOGP_16875). Alternatively: beta-D-Glucose 6-phosphate + NAD+ <=> D-Glucono-1,5-lactone 6-phosphate + NADH + H+ (R10907, EC 1.1.1.363). Catalysed by glucose-6-phosphate 1-dehydrogenase: zwf.
2. D-Glucono-1,5-lactone 6-phosphate => 6-Phospho-D-gluconate. D-Glucono-1,5-lactone 6-phosphate + H2O <=> 6-Phospho-D-gluconate (R02035, EC 3.1.1.31). Catalysed by 6-phosphogluconolactonase: pgl (ACNOGP_16870).
3. 6-Phospho-D-gluconate => D-Ribulose 5-phosphate. 6-Phospho-D-gluconate + NADP+ <=> D-Ribulose 5-phosphate + CO2 + NADPH + H+ (R01528, EC 1.1.1.44). Catalysed by 6-phosphogluconate dehydrogenase: gnd (ACNOGP_16880). Alternatively: 6-Phospho-D-gluconate + NAD+ <=> D-Ribulose 5-phosphate + CO2 + NADH + H+ (R10221, EC 1.1.1.343). Catalysed by 6-phosphogluconate dehydrogenase: gnd.

[Pentose phosphate pathway (Pentose phosphate cycle) (module M00004, partly present)]
1. beta-D-Glucose 6-phosphate => D-Glucono-1,5-lactone 6-phosphate. Reaction R02736 (zwf), as in step 1 of module M00006. Alternatively: Reaction R10907 (zwf), as in step 1 of module M00006.
2. D-Glucono-1,5-lactone 6-phosphate => 6-Phospho-D-gluconate. Reaction R02035 (pgl), as in step 2 of module M00006.
3. 6-Phospho-D-gluconate => D-Ribulose 5-phosphate. Reaction R01528 (gnd), as in step 3 of module M00006. Alternatively: Reaction R10221 (gnd), as in step 3 of module M00006.
4. D-Ribulose 5-phosphate <=> D-Xylulose 5-phosphate. Reaction R01529.
5. From the product of step 3: D-Ribulose 5-phosphate <=> D-Ribose 5-phosphate. D-Ribose 5-phosphate <=> D-Ribulose 5-phosphate (R01056, EC 5.3.1.6). Catalysed by ribose 5-phosphate isomerase B: rpiB (ACNOGP_17680).
6. D-Ribose 5-phosphate + D-Xylulose 5-phosphate <=> Sedoheptulose 7-phosphate + D-Glyceraldehyde 3-phosphate. Reaction R01641.
7. Sedoheptulose 7-phosphate + D-Glyceraldehyde 3-phosphate <=> D-Erythrose 4-phosphate + D-Fructose 6-phosphate. Reaction R08575.
8. D-Erythrose 4-phosphate + D-Xylulose 5-phosphate <=> D-Fructose 6-phosphate + D-Glyceraldehyde 3-phosphate. Reaction R01067.
9. D-Fructose 6-phosphate <=> alpha-D-Glucose 6-phosphate. alpha-D-Glucose 6-phosphate <=> D-Fructose 6-phosphate (R13199, EC 5.3.1.9). Catalysed by glucose-6-phosphate isomerase: ACNOGP_21875.
10. alpha-D-Glucose 6-phosphate <=> beta-D-Glucose 6-phosphate (R02739, EC 5.3.1.9). Catalysed by glucose-6-phosphate isomerase: ACNOGP_21875.

[Further reactions]
* D-Fructose 6-phosphate => D-Fructose 1,6-bisphosphate. ATP + D-Fructose 6-phosphate <=> ADP + D-Fructose 1,6-bisphosphate (R00756, EC 2.7.1.11). Catalysed by 6-phosphofructokinase 1: pfkA (ACNOGP_21465); ATP-dependent phosphofructokinase / diphosphate-dependent phosphofructokinase: ACNOGP_03250.
* D-Fructose 6-phosphate <=> D-Fructose 1,6-bisphosphate. Diphosphate + D-Fructose 6-phosphate <=> Orthophosphate + D-Fructose 1,6-bisphosphate (R00764, EC 2.7.1.90). Catalysed by ATP-dependent phosphofructokinase / diphosphate-dependent phosphofructokinase: ACNOGP_03250.
* alpha-D-Glucose 6-phosphate <=> beta-D-Fructose 6-phosphate (R02740, EC 5.3.1.9). Catalysed by glucose-6-phosphate isomerase: ACNOGP_21875.
* D-Ribose <=> D-Ribose 5-phosphate. ATP + D-Ribose <=> ADP + D-Ribose 5-phosphate (R01051, EC 2.7.1.15). Catalysed by ribokinase: rbsK (ACNOGP_06300), rbsK (ACNOGP_06305).
* Deoxyribose <=> 2-Deoxy-D-ribose 5-phosphate. 2-Deoxy-D-ribose 5-phosphate + ADP <=> Deoxyribose + ATP (R02750, EC 2.7.1.15). Catalysed by ribokinase: rbsK.

[Modules complete in this genome]
* Pentose phosphate pathway, oxidative phase, glucose-6P => ribulose-5P (M00006)
